# Oxidative phosphorylation - Mycobacteroides sp. PCS013
KEGG pathway myy00190
Organism: Mycobacteroides sp. PCS013
The steps and any description are KEGG's general ones. This genome's genes are matched to them by orthology.
Only part of this genome's gene assignments is listed here.
Class: Metabolism > Energy metabolism

[Reactions]
- Ubiquinone + NADH + H+ => Ubiquinol + NAD+. Ubiquinone + NADH + H+ + 4 H+ <=> Ubiquinol + NAD+ + 4 H+ (R11945, EC 7.1.1.2). Catalysed by NADH-quinone oxidoreductase subunit D: nuoD (RHO23_05860); NADH-quinone oxidoreductase subunit F: nuoF (RHO23_05870); NADH-quinone oxidoreductase subunit H: nuoH (RHO23_05880); NADH-quinone oxidoreductase subunit I: nuoI (RHO23_05885); NADH-quinone oxidoreductase subunit L: nuoL (RHO23_05900); NADH-quinone oxidoreductase subunit N: nuoN (RHO23_05910).

[Other genes on the map]
- atpA (RHO23_03125): F-type H+/Na+-transporting ATPase subunit alpha [K02111; EC 7.1.2.2, 7.2.2.1]
- atpD (RHO23_03135): F-type H+/Na+-transporting ATPase subunit beta [K02112; EC 7.1.2.2, 7.2.2.1]
- ppk2 (RHO23_01050): polyphosphate kinase [K22468; EC 2.7.4.34]
- ppk2 (RHO23_17465): polyphosphate kinase [K22468; EC 2.7.4.34]

[Modules complete in this genome]
- NADH:quinone oxidoreductase, prokaryotes (M00144)
- F-type ATPase, prokaryotes and chloroplasts (M00157)
